Organism: Devosia aurantiaca. Proteins placed by automatic annotation (unreviewed entries).

Sub-pathway: L-glutamate 5-semialdehyde from L-glutamate
Step 2 of 2: glutamate-5-semialdehyde dehydrogenase (EC 1.2.1.41). Genes: proA (G5575_01625, A0A6M1SH88)
  L-glutamate 5-semialdehyde + phosphate + NADP(+) = L-glutamyl 5-phosphate + NADPH + H(+) [RHEA:19541]

Sub-pathway: L-proline from L-glutamate 5-semialdehyde
Step 1 of 1: pyrroline-5-carboxylate reductase (EC 1.5.1.2). Genes: proC (G5575_11725, A0A6M1SSP5)
  L-proline + NADP(+) = (S)-1-pyrroline-5-carboxylate + NADPH + 2 H(+) [RHEA:14109]
  L-proline + NAD(+) = (S)-1-pyrroline-5-carboxylate + NADH + 2 H(+) [RHEA:14105]

Pathway: L-proline biosynthesis (amino-acid biosynthesis) in Devosia aurantiaca.
